Glycine cleavage in Fusobacterium nucleatum sub nucleatum ATCC 25586

Genome GCF_003019295.1 (Fusobacteriota); 1 of 5 orthologous groups present.

- Lpd, Dihydrolipoyl dehydrogenase (COG1249; EC 1.8.1.4): C7Y58_RS07140 (WP_011016673.1, 459 aa)
  N(6)-[(R)-dihydrolipoyl]-L-lysyl-[protein] + NAD(+) = N(6)-[(R)-lipoyl]-L-lysyl-[protein] + NADH + H(+)
Not found in this genome: GcvP1 (COG0403), GcvP2 (COG1003), GcvT (COG0404), GcvH (COG0509)
